Organism: Phyllostachys heterocycla
Source: PlantRegMap
Method: promoter scan with the factor's binding motif, no further support

Genes with the motif in their promoter (701):
PH01000122G0720, PH01002051G0210, PH01000987G0210, PH01004197G0100, PH01000900G0580, PH01000509G0870, PH01000870G0270, PH01002343G0330, PH01000563G0880, PH01000303G0700, PH01002013G0170, PH01001328G0500, PH01001592G0380, PH01040787G0010, PH01000287G1110, PH01000140G0940, PH01000142G0600, PH01002002G0040, PH01000057G1670, PH01001073G0530, PH01000762G0770, PH01000266G0830, PH01001664G0440, PH01000558G0420, PH01001046G0030,
PH01001338G0100, PH01000693G0360, PH01002563G0120, PH01000428G0870, PH01001660G0020, PH01000723G0440, PH01000753G0690, PH01000770G0560, PH01000086G0010, PH01001418G0310, PH01003129G0090, PH01001431G0330, PH01005903G0040, PH01002935G0170, PH01007587G0040, PH01000630G0150, PH01001622G0290, PH01000488G0680, PH01000595G0370, PH01000175G0740, PH01000074G1200, PH01000025G0480, PH01000430G1060, PH01000896G0280, PH01005801G0070,
PH01001779G0420, PH01000701G0560, PH01000254G0610, PH01001064G0040, PH01000817G0570, PH01000031G0150, PH01000131G1400, PH01000282G0580, PH01002249G0120, PH01000818G0390, PH01001915G0260, PH01001066G0520, PH01000038G1600, PH01061489G0010, PH01000445G0570, PH01001765G0140, PH01000195G0640, PH01000765G0300, PH01001067G0330, PH01002088G0200, PH01000319G0510, PH01002033G0160, PH01002267G0120, PH01002344G0230, PH01000483G0380,
PH01001584G0370, PH01000535G0790, PH01000804G0630, PH01001007G0040, PH01000011G1270, PH01000058G1610, PH01000181G0660, PH01000054G1690, PH01000701G0330, PH01000619G0010, PH01000936G0270, PH01000467G0080, PH01001493G0160, PH01003058G0170, PH01001512G0160, PH01000116G0480, PH01003230G0070, PH01000289G1030, PH01000078G1620, PH01000161G0830, PH01003010G0170, PH01001865G0050, PH01004121G0170, PH01000005G0050, PH01001279G0150,
PH01000068G1140, PH01001939G0290, PH01000141G0970, PH01001826G0050, PH01000078G1920, PH01000890G0170, PH01001262G0190, PH01000081G1510, PH01001131G0620, PH01005449G0020, PH01000011G0320, PH01000166G1060, PH01001870G0270, PH01002072G0250, PH01000105G0270, PH01000195G0060, PH01006829G0040, PH01002618G0050, PH01000080G1510, PH01000825G0580, PH01000816G0730, PH01001199G0110, PH01000155G1560, PH01002477G0180, PH01000091G0990,
PH01000133G0750, PH01018897G0010, PH01001026G0690, PH01003574G0070, PH01000018G2290, PH01000788G0030, PH01001782G0340, PH01000022G0190, PH01000890G0560, PH01000437G1000, PH01002049G0230, PH01001869G0350, PH01013782G0010, PH01000078G0550, PH01004115G0020, PH01001260G0050, PH01001740G0230, PH01000925G0080, PH01000159G0670, PH01005352G0060, PH01000997G0250, PH01001410G0210, PH01001857G0360, PH01001571G0290, PH01000004G3030,
PH01000000G3760, PH01000764G0620, PH01000674G0740, PH01003687G0120, PH01001907G0400, PH01000019G2270, PH01002136G0280, PH01000327G0730, PH01005160G0040, PH01000267G0590, PH01002325G0220, PH01001060G0550, PH01000003G4290, PH01001710G0200, PH01000899G0270, PH01002277G0190, PH01001514G0220, PH01000037G0740, PH01000040G1370, PH01001696G0220, PH01000886G0220, PH01001272G0030, PH01002341G0370, PH01001798G0110, PH01002631G0130,
PH01000181G1140, PH01000026G0890, PH01002374G0170, PH01003099G0060, PH01000225G1300, PH01001783G0280, PH01000254G0530, PH01001017G0390, PH01000346G0240, PH01000180G0200, PH01000038G0990, PH01003941G0030, PH01000474G0440, PH01000127G0320, PH01002576G0070, PH01003380G0220, PH01002684G0240, PH01001726G0060, PH01000071G0560, PH01001915G0080, PH01001752G0160, PH01001810G0430, PH01000619G0900, PH01000477G0510, PH01002667G0150,
PH01000085G1330, PH01001028G0110, PH01002292G0370, PH01003600G0090, PH01000819G0330, PH01003205G0110, PH01000209G0330, PH01006197G0070, PH01000280G1090, PH01001272G0410, PH01003427G0010, PH01001739G0230, PH01000482G0210, PH01000270G0790, PH01000382G0050, PH01005403G0070, PH01000113G1270, PH01000231G0070, PH01000176G0610, PH01000018G1710, PH01000255G0130, PH01001178G0320, PH01004414G0080, PH01000317G0680, PH01000729G0220,
PH01001146G0490, PH01000646G0670, PH01003065G0120, PH01004131G0150, PH01003649G0010, PH01000841G0100, PH01003163G0220, PH01003856G0030, PH01000294G0920, PH01000115G1470, PH01001630G0350, PH01000464G0920, PH01005115G0030, PH01000062G1990, PH01000040G2010, PH01000596G0120, PH01000115G0170, PH01001786G0130, PH01000507G1070, PH01000287G1210, PH01000209G1060, PH01002351G0200, PH01000836G0310, PH01000012G0950, PH01000051G0440,
PH01000004G1020, PH01000761G0460, PH01000603G0160, PH01000423G0800, PH01000168G1300, PH01000487G0060, PH01001910G0380, PH01003710G0120, PH01000304G0180, PH01000270G1170, PH01002237G0200, PH01002429G0310, PH01000655G0500, PH01005951G0020, PH01003109G0070, PH01001263G0440, PH01001676G0030, PH01000131G1060, PH01000072G1610, PH01000217G0050, PH01000547G0140, PH01001000G0090, PH01000066G0520, PH01002584G0300, PH01000823G0400,
PH01002390G0270, PH01000057G0130, PH01000958G0560, PH01000209G0220, PH01000030G0570, PH01000024G1630, PH01000215G0870, PH01000390G0610, PH01000524G0830, PH01002324G0320, PH01000254G0860, PH01000063G1480, PH01001525G0260, PH01002398G0090, PH01000138G1240, PH01000446G0770, PH01000042G0920, PH01000149G1320, PH01000317G0690, PH01000071G0570, PH01000029G2540, PH01002396G0190, PH01000025G1380, PH01065210G0010, PH01000110G0110,
PH01001214G0270, PH01000064G1930, PH01000573G0160, PH01000455G0920, PH01000787G0330, PH01003597G0250, PH01000742G0090, PH01000489G0240, PH01001785G0430, PH01000372G0290, PH01000045G2030, PH01000365G0920, PH01001003G0680, PH01002616G0280, PH01000417G0640, PH01000257G0720, PH01001945G0320, PH01004081G0040, PH01002805G0250, PH01004272G0140, PH01000447G0790, PH01000325G0810, PH01004248G0150, PH01001148G0600, PH01002968G0150,
PH01000915G0100, PH01000845G0700, PH01003585G0160, PH01000553G0540, PH01000065G1710, PH01001386G0330, PH01000513G0690, PH01001881G0030, PH01000918G0760, PH01000823G0550, PH01000086G1530, PH01000527G0530, PH01003122G0060, PH01000775G0370, PH01000145G1020, PH01000670G0530, PH01000081G0990, PH01000622G0300, PH01000633G0240, PH01000885G0130, PH01001592G0500, PH01000147G1210, PH01001583G0220, PH01000483G0040, PH01006040G0070,
PH01000257G0130, PH01000171G0500, PH01001883G0240, PH01002595G0180, PH01000985G0130, PH01000968G0540, PH01007504G0010, PH01000779G0520, PH01001790G0420, PH01001009G0670, PH01000243G1370, PH01000812G0450, PH01001919G0100, PH01001014G0590, PH01001309G0120, PH01000957G0620, PH01005412G0080, PH01000114G0610, PH01003535G0050, PH01000906G0380, PH01003868G0040, PH01000510G0120, PH01005900G0020, PH01002684G0230, PH01000450G0080,
PH01000268G0490, PH01002600G0090, PH01000233G0270, PH01004701G0120, PH01003150G0120, PH01000973G0630, PH01001047G0230, PH01002795G0040, PH01003109G0230, PH01002853G0100, PH01162717G0010, PH01002907G0070, PH01001237G0020, PH01007367G0050, PH01000049G0360, PH01000078G0570, PH01000418G0700, PH01005417G0010, PH01000049G0290, PH01000005G4070, PH01003421G0060, PH01001914G0350, PH01002029G0050, PH01000214G0410, PH01001538G0190,
PH01001117G0090, PH01000441G0270, PH01005827G0020, PH01001638G0150, PH01001078G0420, PH01000633G0370, PH01000010G3060, PH01002076G0320, PH01000185G0440, PH01006773G0020, PH01000379G0020, PH01003078G0280, PH01004090G0110, PH01000460G0130, PH01000006G2600, PH01002057G0240, PH01001417G0140, PH01002823G0080, PH01002980G0150, PH01004704G0020, PH01001134G0060, PH01000518G0030, PH01005657G0050, PH01002204G0080, PH01003100G0090,
PH01000154G0840, PH01000372G0270, PH01000304G0400, PH01000007G3080, PH01002667G0160, PH01000462G0410, PH01000025G0930, PH01001212G0370, PH01001933G0060, PH01000765G0270, PH01006043G0050, PH01002017G0040, PH01000937G0140, PH01004313G0060, PH01000082G0850, PH01001672G0260, PH01001507G0410, PH01000112G0310, PH01001599G0160, PH01003109G0250, PH01001310G0380, PH01000796G0390, PH01001814G0190, PH01002396G0160, PH01000831G0230,
PH01002003G0270, PH01000393G0650, PH01001662G0040, PH01005090G0060, PH01000113G1320, PH01002017G0050, PH01001042G0490, PH01000123G0060, PH01000062G1350, PH01000001G1870, PH01000724G0700, PH01002169G0300, PH01000402G1080, PH01000522G0230, PH01002988G0140, PH01001045G0070, PH01000364G0200, PH01001302G0500, PH01000511G0920, PH01000179G0300, PH01001028G0080, PH01005113G0070, PH01000444G0680, PH01003373G0060, PH01001011G0290,
PH01002296G0040, PH01001415G0350, PH01000630G0460, PH01001912G0140, PH01000143G1600, PH01000110G1480, PH01002189G0080, PH01000751G0750, PH01001577G0100, PH01000244G0580, PH01000471G0020, PH01004526G0170, PH01001161G0330, PH01001259G0190, PH01001174G0580, PH01000028G2330, PH01004145G0120, PH01001947G0070, PH01000552G0300, PH01000173G0670, PH01001127G0560, PH01000705G0720, PH01000528G0010, PH01003026G0060, PH01000370G0460,
PH01000021G0720, PH01003449G0090, PH01002600G0250, PH01000130G1610, PH01004136G0040, PH01003576G0140, PH01004505G0160, PH01002972G0210, PH01000098G1540, PH01000056G0370, PH01000166G1260, PH01001083G0270, PH01000932G0760, PH01001615G0350, PH01013525G0010, PH01000339G0020, PH01000370G0160, PH01002758G0150, PH01001313G0070, PH01000082G1410, PH01001363G0420, PH01000121G0220, PH01001682G0180, PH01001767G0300, PH01000087G1270,
PH01000304G0230, PH01000598G0890, PH01000583G0460, PH01002738G0170, PH01000092G0350, PH01004797G0010, PH01000028G2610, PH01000164G0220, PH01000781G0160, PH01003667G0060, PH01001652G0410, PH01001381G0150, PH01003844G0030, PH01001167G0090, PH01003427G0070, PH01000887G0060, PH01003232G0110, PH01002362G0210, PH01002962G0290, PH01004054G0090, PH01000360G0200, PH01000107G1340, PH01000304G0350, PH01000360G1030, PH01000731G0060,
PH01000525G0610, PH01005950G0020, PH01000059G2150, PH01001855G0460, PH01000497G0250, PH01002023G0020, PH01000428G0920, PH01000164G0950, PH01000684G0580, PH01000014G1320, PH01001199G0120, PH01000140G0040, PH01001655G0500, PH01002324G0120, PH01000303G0590, PH01000272G0180, PH01003516G0050, PH01000083G0040, PH01003385G0160, PH01001591G0160, PH01001184G0040, PH01000803G0460, PH01003445G0010, PH01001537G0220, PH01002076G0010,
PH01001052G0430, PH01000142G0870, PH01002767G0160, PH01000034G0840, PH01001228G0140, PH01003810G0040, PH01004484G0060, PH01000876G0250, PH01000087G1820, PH01000321G0930, PH01000136G0200, PH01000207G0390, PH01000042G0720, PH01000789G0730, PH01000313G0530, PH01000070G1010, PH01001008G0300, PH01002851G0170, PH01000004G0260, PH01000381G0050, PH01003569G0110, PH01000047G1060, PH01000277G0760, PH01000584G0600, PH01000014G2120,
PH01000112G0460, PH01000040G0890, PH01000316G0080, PH01005721G0090, PH01001110G0330, PH01003366G0140, PH01000156G0590, PH01001983G0300, PH01000998G0470, PH01002067G0400, PH01000024G1560, PH01000911G0360, PH01000662G0760, PH01000985G0550, PH01001017G0190, PH01002825G0210, PH01003708G0150, PH01000933G0090, PH01000123G0190, PH01000188G1070, PH01000367G0270, PH01000287G1050, PH01000342G0910, PH01000456G0940, PH01000240G0190,
PH01000129G0220, PH01001555G0230, PH01000226G0580, PH01001302G0450, PH01000298G0800, PH01002324G0270, PH01001696G0030, PH01003453G0110, PH01001683G0330, PH01002639G0130, PH01004795G0010, PH01006175G0030, PH01001020G0120, PH01000384G0510, PH01000095G0580, PH01000095G0180, PH01000229G0300, PH01000753G0240, PH01003239G0190, PH01002467G0200, PH01001541G0130, PH01000707G0840, PH01000567G0170, PH01000010G0100, PH01004048G0080,
PH01000125G1190, PH01001057G0380, PH01007883G0010, PH01002946G0050, PH01004538G0050, PH01001704G0270, PH01000164G0020, PH01005573G0040, PH01029494G0010, PH01003629G0070, PH01000009G1290, PH01001139G0200, PH01003763G0110, PH01000890G0070, PH01001663G0170, PH01000385G0120, PH01000534G0230, PH01000210G1000, PH01102274G0010, PH01000377G0050, PH01000575G0620, PH01001592G0360, PH01000642G0520, PH01000353G0450, PH01000329G0160,
PH01001068G0240, PH01000284G0250, PH01000467G0960, PH01000640G0460, PH01001461G0020, PH01001011G0480, PH01000500G0540, PH01002055G0100, PH01000313G0200, PH01000173G0590, PH01001911G0130, PH01000410G0380, PH01000578G0050, PH01000859G0540, PH01001444G0130, PH01002561G0120, PH01026494G0010, PH01000042G2010, PH01002006G0080, PH01005927G0040, PH01000069G0270, PH01002662G0170, PH01000377G0890, PH01000083G0260, PH01000044G1180,
PH01000118G1620

Regulon: PH01001420G0140 targets
